Organism: Yersinia ruckeri. Proteins placed by automatic annotation (unreviewed entries).

Sub-pathway: S-adenosyl-L-methionine from L-methionine
Step 1 of 1: methionine adenosyltransferase (EC 2.5.1.6). Genes: metK (NCTC10476_02751, A0A085UB43)
  L-methionine + ATP + H2O = S-adenosyl-L-methionine + phosphate + diphosphate [RHEA:21080]

Pathway: S-adenosyl-L-methionine biosynthesis (amino-acid biosynthesis) in Yersinia ruckeri.
